MapMan bin: Multi-process regulation > phosphatidylinositol and inositol phosphate system > biosynthesis > inositol phosphate kinase activities > inositol trisphosphate kinase (ITPK4)
Species: Hordeum vulgare
Database: MapMan bin assignment (PLAZA 5.0)
Identifier: 27.5.1.5.4
Parent bin: Multi-process regulation > phosphatidylinositol and inositol phosphate system > biosynthesis > inositol phosphate kinase activities

Genes assigned to this bin (1):
- Horvu_MOREX_5H01G468600
